Protein lipoylation via endogenous pathway in Leishmania orientalis

Class: Protein modification. Proteins placed by automatic annotation (unreviewed entries).

Sub-pathway: protein N(6)-(lipoyl)lysine from octanoyl-[acyl-carrier-protein]
Step 2 of 2: lipoyl synthase (EC 2.8.1.8). Genes: LSCM4_06418 (A0A836HQ25)
  [[Fe-S] cluster scaffold protein carrying a second [4Fe-4S](2+) cluster] + N(6)-octanoyl-L-lysyl-[protein] + 2 oxidized [2Fe-2S]-[ferredoxin] + 2 S-adenosyl-L-methionine + 4 H(+) = [[Fe-S] cluster scaffold protein] + N(6)-[(R)-dihydrolipoyl]-L-lysyl-[protein] + 4 Fe(3+) + 2 hydrogen sulfide + 2 5'-deoxyadenosine + 2 L-methionine + 2 reduced [2Fe-2S]-[ferredoxin] [RHEA:16585]

Not placed at a step:
Other members. Genes: LSCM4_00329 (A0A836GJA0)
